EMBL GEMs Mycetocola saprophilus NRRL B 24119: Sulfur metabolism
Organism: Mycetocola saprophilus NRRL B 24119
3 reactions and 2 genes.
The model file names no subsystems; reactions are grouped by the subsystem or pathway that their identifiers have in BiGG, VMH, KEGG or MetaCyc, so a group may be only a fragment of its pathway.

- Adenosine 5'-phosphosulfate + Reduced thioredoxin -> AMP + 2 H+ + Sulfite + Oxidized thioredoxin in the cytosol. Adenosine 5'-phosphosulfate reductase; (EC 1.8.4.10), no gene assigned.
- H2O + Bimane conjugated mycothiol (mtb) -> 1D-myo-inositol 2-deoxy-D-glucopyranoside + Acetyl-cystine-bimane in the cytosol. MSHAMID, encoded by WP_030148441.1.
- Acetyl-CoA + Cys-1D-myo-inositol 2-deoxy-D-glucopyranoside -> CoA + Mycothiol (reduced) in the cytosol. Mycothiol synthase, encoded by WP_043321581.1.

Genes: WP_030148441.1, WP_043321581.1